AGORA2 Bacteroides ovatus ERR2230063: Aminosugar metabolism
Organism: Bacteroides ovatus ERR2230063
20 reactions and 42 genes.

reaction | equation | compartment | EC | gene rule | PMID
N-acetylgalactosamine kinase (6-phosphate) | N-acetyl-D-galactosamine + ATP -> N-Acetyl-D-galactosamine 6-phosphate + ADP + H+ | cytosol | 2.7.1.157 | - | -
N-acetylgalactosamine-6-phosphate amidohydrolase | N-Acetyl-D-galactosamine 6-phosphate + H2O -> Acetate + D-galactosamine-6-phosphate | cytosol | 3.5.1.25 | - | -
Galactosamine-6-phosphate deaminase | D-galactosamine-6-phosphate + H2O -> Ammonium + D-Tagatose 6-phosphate | cytosol | - | - | -
Hexosaminidase | N,N-diacetylchitobiose + H2O <-> 2 N-acetyl-D-glucosamine | cytosol | 3.2.1.52 | ERR2230063.contigs.RAST.CDS.2964 or ERR2230063.contigs.RAST.CDS.4792 or ERR2230063.contigs.RAST.CDS.4868 or ERR2230063.contigs.RAST.CDS.3152 or ERR2230063.contigs.RAST.CDS.3592 or ERR2230063.contigs.RAST.CDS.5312 or ERR2230063.contigs.RAST.CDS.4961 or ERR2230063.contigs.RAST.CDS.3593 or ERR2230063.contigs.RAST.CDS.1490 or ERR2230063.contigs.RAST.CDS.5333 or ERR2230063.contigs.RAST.CDS.4176 or ERR2230063.contigs.RAST.CDS.3296 or ERR2230063.contigs.RAST.CDS.644 or ERR2230063.contigs.RAST.CDS.1570 or ERR2230063.contigs.RAST.CDS.3295 or ERR2230063.contigs.RAST.CDS.4140 | -
N-Acetylglucosamine 2-Epimerase | N-acetyl-D-glucosamine <-> N-acetyl-D-mannosamine | cytosol | 5.1.3.8 | ERR2230063.contigs.RAST.CDS.4962 or ERR2230063.contigs.RAST.CDS.1439 or ERR2230063.contigs.RAST.CDS.4945 | -
N-acetylneuraminate synthase | N-acetyl-D-mannosamine + H2O + Phosphoenolpyruvate -> N-acetylneuraminate + phosphate | cytosol | 2.5.1.56, 4.1.3.19 | ERR2230063.contigs.RAST.CDS.2047 | -
N-Acetylneuraminate lyase | N-acetylneuraminate -> N-acetyl-D-mannosamine + Pyruvate | cytosol | 4.1.3.3 | ERR2230063.contigs.RAST.CDS.1440 or ERR2230063.contigs.RAST.CDS.1099 | -
UDP-N-acetyl-D-glucosamine 2-epimerase (Hydrolysis) | H2O + UDP-N-acetyl-alpha-D-glucosamine(2-) <-> N-acetyl-D-mannosamine + H+ + UDP | cytosol | 3.2.1.183, 5.1.3.14, 5.1.3.7 | ERR2230063.contigs.RAST.CDS.4431 or ERR2230063.contigs.RAST.CDS.2050 | -
CMP Sialic Acid Synthase | N-acetylneuraminate + CTP -> CMP-N-acetyl-beta-neuraminate(2-) + Diphosphate | cytosol | 2.7.7.43 | ERR2230063.contigs.RAST.CDS.2046 | -
N-Acetylglucosamine Kinase | N-acetyl-D-glucosamine + ATP -> N-acetyl-D-glucosamine 6-phosphate(2-) + ADP + H+ | cytosol | 2.7.1.59 | - | -
N-Acetylglucosamine-6-Phosphate Deacetylase | N-acetyl-D-glucosamine 6-phosphate(2-) + H2O -> Acetate + D-Glucosamine 6-phosphate | cytosol | 3.5.1.25 | ERR2230063.contigs.RAST.CDS.1970 or ERR2230063.contigs.RAST.CDS.1971 or ERR2230063.contigs.RAST.CDS.4865 | -
Glucosamine-6-Phosphate Deaminase | D-Glucosamine 6-phosphate + H2O -> D-Fructose 6-phosphate + Ammonium | cytosol | 3.5.99.6 | ERR2230063.contigs.RAST.CDS.440 or ERR2230063.contigs.RAST.CDS.4864 or ERR2230063.contigs.RAST.CDS.3903 | -
Glutamine-Fructose-6-Phosphate Transaminase | D-Fructose 6-phosphate + L-glutamine -> D-Glucosamine 6-phosphate + L-glutamate | cytosol | 2.6.1.16 | ERR2230063.contigs.RAST.CDS.2912 or ERR2230063.contigs.RAST.CDS.2208 or ERR2230063.contigs.RAST.CDS.2220 | -
Hexokinase (D-Glucosamine:ATP) | ATP + D-Glucosamine -> ADP + D-Glucosamine 6-phosphate + H+ | cytosol | 2.7.1.1, 2.7.1.8 | - | -
UDP-N-Acetylglucosamine Diphosphorylase | N-Acetyl-D-glucosamine 1-phosphate + H+ + UTP -> Diphosphate + UDP-N-acetyl-alpha-D-glucosamine(2-) | cytosol | 2.7.7.23 | - | -
UDP-N-acetylglucosamine 2-epimerase | UDP-N-acetyl-alpha-D-glucosamine(2-) <-> UDP-N-acetyl-D-mannosamine | cytosol | 5.1.3.14 | ERR2230063.contigs.RAST.CDS.4431 or ERR2230063.contigs.RAST.CDS.2050 | -
beta-1,4-N-acetylmannosaminyltransferase | UDP-N-acetyl-D-mannosamine + Undecaprenyl diphospho N-acetyl-glucosamine <-> N-Acetyl-beta-D-mannosaminyl-1,4-N-acetyl-D- glucosaminyldiphosphoundecaprenol + H+ + UDP | cytosol | 2.4.1.187 | ERR2230063.contigs.RAST.CDS.2111 | -
UDP-N-Acetylglucosamine 4-Epimerase | UDP-N-acetyl-alpha-D-glucosamine(2-) <-> UDP-N-acetyl-D-galactosamine(2-) | cytosol | 5.1.3.7 | ERR2230063.contigs.RAST.CDS.1167 or ERR2230063.contigs.RAST.CDS.2345 or ERR2230063.contigs.RAST.CDS.2015 or ERR2230063.contigs.RAST.CDS.5173 | -
UDP-N-acetylglucosamine acyltransferase | (R)-3-Hydroxytetradecanoyl-[acyl-carrier protein] + UDP-N-acetyl-alpha-D-glucosamine(2-) <-> acyl carrier protein + UDP-3-O-(3-hydroxytetradecanoyl)-N-acetylglucosamine | cytosol | 2.3.1.129 | ERR2230063.contigs.RAST.CDS.137 or ERR2230063.contigs.RAST.CDS.5365 | -
UDP-N-acetylglucosamine 1-carboxyvinyltransferase (EC 2.5.1.7) | Phosphoenolpyruvate + UDP-N-acetyl-alpha-D-glucosamine(2-) <-> phosphate + UDP-N-acetyl-3-O-(1-carboxyvinyl)-D-glucosamine | cytosol | 2.5.1.7 | ERR2230063.contigs.RAST.CDS.3651 | -

Genes: ERR2230063.contigs.RAST.CDS.4962, ERR2230063.contigs.RAST.CDS.1439, ERR2230063.contigs.RAST.CDS.4945, ERR2230063.contigs.RAST.CDS.2047, ERR2230063.contigs.RAST.CDS.1440, ERR2230063.contigs.RAST.CDS.1099, ERR2230063.contigs.RAST.CDS.1970, ERR2230063.contigs.RAST.CDS.1971, ERR2230063.contigs.RAST.CDS.4865, ERR2230063.contigs.RAST.CDS.2964, ERR2230063.contigs.RAST.CDS.4792, ERR2230063.contigs.RAST.CDS.4868, ERR2230063.contigs.RAST.CDS.3152, ERR2230063.contigs.RAST.CDS.3592, ERR2230063.contigs.RAST.CDS.5312, ERR2230063.contigs.RAST.CDS.4961, ERR2230063.contigs.RAST.CDS.3593, ERR2230063.contigs.RAST.CDS.1490, ERR2230063.contigs.RAST.CDS.5333, ERR2230063.contigs.RAST.CDS.4176, ERR2230063.contigs.RAST.CDS.3296, ERR2230063.contigs.RAST.CDS.644, ERR2230063.contigs.RAST.CDS.1570, ERR2230063.contigs.RAST.CDS.3295, ERR2230063.contigs.RAST.CDS.4140, ERR2230063.contigs.RAST.CDS.2046, ERR2230063.contigs.RAST.CDS.440, ERR2230063.contigs.RAST.CDS.4864, ERR2230063.contigs.RAST.CDS.3903, ERR2230063.contigs.RAST.CDS.2912, ERR2230063.contigs.RAST.CDS.2208, ERR2230063.contigs.RAST.CDS.2220, ERR2230063.contigs.RAST.CDS.2111, ERR2230063.contigs.RAST.CDS.4431, ERR2230063.contigs.RAST.CDS.2050, ERR2230063.contigs.RAST.CDS.1167, ERR2230063.contigs.RAST.CDS.2345, ERR2230063.contigs.RAST.CDS.2015, ERR2230063.contigs.RAST.CDS.5173, ERR2230063.contigs.RAST.CDS.137, ERR2230063.contigs.RAST.CDS.5365, ERR2230063.contigs.RAST.CDS.3651